Organism: Rattus norvegicus (translated from human by orthology)

Regulation collected from pathway and interaction resources:
1. Foxp3 regulates transcription of [this gene product] [HTRIdb; PMID 20554955]

Target: Dgkh
Identifier: D3ZSZ6